A KEGG organism pathway
Organism: Vitreoscilla stercoraria (Prokaryotes > Bacteria > Betaproteobacteria > Vitreoscilla)
The steps and any description are KEGG's general ones. This genome's genes are matched to them by orthology.

Reaction sequence 1
1. D-Fructose 6-phosphate + D-Glyceraldehyde 3-phosphate <=> D-Erythrose 4-phosphate + D-Xylulose 5-phosphate (R01067, EC 2.2.1.1). Catalysed by transketolase: tkt (LVJ81_09575).
2. D-Erythrose 4-phosphate + D-Fructose 6-phosphate <=> Sedoheptulose 7-phosphate + D-Glyceraldehyde 3-phosphate. Sedoheptulose 7-phosphate + D-Glyceraldehyde 3-phosphate <=> D-Erythrose 4-phosphate + D-Fructose 6-phosphate (R08575, EC 2.2.1.2). Catalysed by transaldolase: tal (LVJ81_01705).
3. Sedoheptulose 7-phosphate + D-Glyceraldehyde 3-phosphate <=> D-Ribose 5-phosphate + D-Xylulose 5-phosphate (R01641, EC 2.2.1.1). Catalysed by transketolase: tkt.
4. D-Xylulose 5-phosphate <=> D-Ribulose 5-phosphate. D-Ribulose 5-phosphate <=> D-Xylulose 5-phosphate (R01529, EC 5.1.3.1). Catalysed by ribulose-phosphate 3-epimerase: rpe (LVJ81_08770).
5. D-Ribulose 5-phosphate <=> D-Ribose 5-phosphate. D-Ribose 5-phosphate <=> D-Ribulose 5-phosphate (R01056, EC 5.3.1.6). Catalysed by ribose 5-phosphate isomerase A: rpiA (LVJ81_02100).

Reaction sequence 2 (genes listed for only part of it)
1. beta-D-Glucose 6-phosphate => D-Glucono-1,5-lactone 6-phosphate. Reaction R02736 or R10907. No gene is listed for this step.
2. D-Glucono-1,5-lactone 6-phosphate => 6-Phospho-D-gluconate. Reaction R02035. No gene is listed for this step.
3. 6-Phospho-D-gluconate => D-Ribulose 5-phosphate. Reaction R01528 or R10221. No gene is listed for this step.
4. D-Ribulose 5-phosphate <=> D-Xylulose 5-phosphate. Reaction R01529 (rpe), as in step 4 of reaction sequence 1.
5. From the product of step 3: D-Ribulose 5-phosphate <=> D-Ribose 5-phosphate. Reaction R01056 (rpiA), as in step 5 of reaction sequence 1.
6. D-Ribose 5-phosphate + D-Xylulose 5-phosphate <=> Sedoheptulose 7-phosphate + D-Glyceraldehyde 3-phosphate. Reaction R01641 (tkt), as in step 3 of reaction sequence 1.
7. Sedoheptulose 7-phosphate + D-Glyceraldehyde 3-phosphate <=> D-Erythrose 4-phosphate + D-Fructose 6-phosphate. Reaction R08575 (tal), as in step 2 of reaction sequence 1.
8. D-Erythrose 4-phosphate + D-Xylulose 5-phosphate <=> D-Fructose 6-phosphate + D-Glyceraldehyde 3-phosphate. Reaction R01067 (tkt), as in step 1 of reaction sequence 1.
9. D-Fructose 6-phosphate <=> alpha-D-Glucose 6-phosphate. alpha-D-Glucose 6-phosphate <=> D-Fructose 6-phosphate (R13199, EC 5.3.1.9). Catalysed by glucose-6-phosphate isomerase: pgi (LVJ81_10130).
10. alpha-D-Glucose 6-phosphate <=> beta-D-Glucose 6-phosphate (R02739, EC 5.3.1.9). Catalysed by glucose-6-phosphate isomerase: pgi.

Further reactions
D-Fructose 1,6-bisphosphate <=> D-Glyceraldehyde 3-phosphate. D-Fructose 1,6-bisphosphate <=> Glycerone phosphate + D-Glyceraldehyde 3-phosphate (R01068, EC 4.1.2.13). Catalysed by fructose-bisphosphate aldolase, class II: fba (LVJ81_00395).
D-Ribose 5-phosphate <=> 5-Phospho-alpha-D-ribose 1-diphosphate. ATP + D-Ribose 5-phosphate <=> AMP + 5-Phospho-alpha-D-ribose 1-diphosphate (R01049, EC 2.7.6.1). Catalysed by ribose-phosphate pyrophosphokinase: LVJ81_01215.
D-Fructose 1,6-bisphosphate => D-Fructose 6-phosphate. D-Fructose 1,6-bisphosphate + H2O <=> D-Fructose 6-phosphate + Orthophosphate (R00762, EC 3.1.3.11). Catalysed by fructose-1,6-bisphosphatase I: LVJ81_03205.
alpha-D-Glucose 6-phosphate <=> beta-D-Fructose 6-phosphate (R02740, EC 5.3.1.9). Catalysed by glucose-6-phosphate isomerase: pgi.
D-Glycerate => 2-Phospho-D-glycerate. D-Glycerate + ATP <=> 2-Phospho-D-glycerate + ADP (R08572, EC 2.7.1.165). Catalysed by glycerate 2-kinase: LVJ81_07560.
D-Ribose <=> D-Ribose 5-phosphate. ATP + D-Ribose <=> ADP + D-Ribose 5-phosphate (R01051, EC 2.7.1.15). Catalysed by ribokinase: rbsK (LVJ81_12220).
alpha-D-Ribose 1-phosphate <=> D-Ribose 5-phosphate (R01057, EC 5.4.2.2). Catalysed by phosphomannomutase / phosphoglucomutase: LVJ81_08905.
Deoxyribose <=> 2-Deoxy-D-ribose 5-phosphate. 2-Deoxy-D-ribose 5-phosphate + ADP <=> Deoxyribose + ATP (R02750, EC 2.7.1.15). Catalysed by ribokinase: rbsK.
D-Ribose 1,5-bisphosphate => 5-Phospho-alpha-D-ribose 1-diphosphate. D-Ribose 1,5-bisphosphate + ATP <=> 5-Phospho-alpha-D-ribose 1-diphosphate + ADP (R06836, EC 2.7.4.23). Catalysed by ribose 1,5-bisphosphokinase: LVJ81_07455.

Name of this pathway: Pentose phosphate pathway - Vitreoscilla stercoraria
KEGG pathway vst00030
Class: Metabolism > Carbohydrate metabolism

Modules complete in this genome
PRPP biosynthesis, ribose-5P => PRPP (M00005)
Pentose phosphate pathway, non-oxidative phase, fructose-6P => ribose-5P (M00007)
